L-lysine biosynthesis via DAP pathway in Mesorhizobium muleiense

Class: Amino-acid biosynthesis. Proteins placed by automatic annotation (unreviewed entries).

Sub-pathway: (S)-tetrahydrodipicolinate from L-aspartate
Step 1 of 4: aspartate kinase (EC 2.7.2.4). Genes: SAMN05428953_12911 (A0A1G9I3A8)
  L-aspartate + ATP = 4-phospho-L-aspartate + ADP [RHEA:23776]
Step 2 of 4: aspartate-semialdehyde dehydrogenase (EC 1.2.1.11). Genes: asd (SAMN05428953_103209, A0A1G8P945)
  L-aspartate 4-semialdehyde + phosphate + NADP(+) = 4-phospho-L-aspartate + NADPH + H(+) [RHEA:24284]
Step 3 of 4: 4-hydroxy-tetrahydrodipicolinate synthase (EC 4.3.3.7). Genes: dapA (SAMN05428953_101560, A0A1G8J1N0)
  L-aspartate 4-semialdehyde + pyruvate = (2S,4S)-4-hydroxy-2,3,4,5-tetrahydrodipicolinate + H2O + H(+) [RHEA:34171]
Step 4 of 4: 4-hydroxy-tetrahydrodipicolinate reductase (EC 1.17.1.8). Genes: dapB (SAMN05428953_103118, A0A1G8NZX6), dapB (SAMN05428953_115111, A0A1G9C0M9)
  (S)-2,3,4,5-tetrahydrodipicolinate + NAD(+) + H2O = (2S,4S)-4-hydroxy-2,3,4,5-tetrahydrodipicolinate + NADH + H(+) [RHEA:35323]
  (S)-2,3,4,5-tetrahydrodipicolinate + NADP(+) + H2O = (2S,4S)-4-hydroxy-2,3,4,5-tetrahydrodipicolinate + NADPH + H(+) [RHEA:35331]

Sub-pathway: LL-2,6-diaminopimelate from (S)-tetrahydrodipicolinate (succinylase route)
Step 1 of 3: 2,3,4,5-tetrahydropyridine-2,6-dicarboxylate N-succinyltransferase (EC 2.3.1.117). Genes: dapD (SAMN05428953_113107, A0A1G9AIX7)
  (S)-2,3,4,5-tetrahydrodipicolinate + succinyl-CoA + H2O = (S)-2-succinylamino-6-oxoheptanedioate + CoA [RHEA:17325]
Step 3 of 3: succinyl-diaminopimelate desuccinylase (EC 3.5.1.18). Genes: dapE (SAMN05428953_113103, A0A1G9AIG5), SAMN05428953_12130 (A0A1G9EZK3)
  N-succinyl-(2S,6S)-2,6-diaminopimelate + H2O = (2S,6S)-2,6-diaminopimelate + succinate [RHEA:22608]

Sub-pathway: DL-2,6-diaminopimelate from LL-2,6-diaminopimelate
Step 1 of 1: diaminopimelate epimerase (EC 5.1.1.7). Genes: dapF (SAMN05428953_103245, A0A1G8PD57)
  (2S,6S)-2,6-diaminopimelate = meso-2,6-diaminopimelate [RHEA:15393]

Sub-pathway: L-lysine from DL-2,6-diaminopimelate
Step 1 of 1: diaminopimelate decarboxylase (EC 4.1.1.20). Genes: lysA (SAMN05428953_10522, A0A1G8RWG0)
  meso-2,6-diaminopimelate + H(+) = L-lysine + CO2 [RHEA:15101]
